A KEGG organism pathway
Organism: Citrobacter arsenatis (Prokaryotes > Bacteria > Enterobacteria > Citrobacter)
The steps and any description are KEGG's general ones. This genome's genes are matched to them by orthology.

## Genes
E1B03_06390: beta-galactosidase [K01190; EC 3.2.1.23]
ebgA (E1B03_22905): beta-galactosidase subunit alpha [K12111; EC 3.2.1.23]
E1B03_22910: beta-galactosidase subunit beta [K12112]

Name of this pathway: Other glycan degradation - Citrobacter arsenatis
KEGG pathway cars00511
Class: Metabolism > Glycan biosynthesis and metabolism
